Lipid A biosynthesis in Abyssibius alkaniclasticus 960558

Genome GCF_020447305.1 (Alphaproteobacteria); 9 of 9 orthologous groups present.

- LpxA, Acyl-[acyl carrier protein]--UDP-N-acetylglucosamine O-acyltransferase (COG1043; EC 2.3.1.129): LGT41_RS13035 (WP_274127331.1, 268 aa)
  a (3R)-hydroxyacyl-[ACP] + UDP-N-acetyl-alpha-D-glucosamine = a UDP-3-O-[(3R)-3-hydroxyacyl]-N-acetyl-alpha-D-glucosamine + holo-[ACP]
- LpxC, UDP-3-O-acyl-N-acetylglucosamine deacetylase (COG0774; EC 3.5.1.108): LGT41_RS08895 (WP_274126523.1, 306 aa)
  a UDP-3-O-[(3R)-3-hydroxyacyl]-N-acetyl-alpha-D-glucosamine + H2O = a UDP-3-O-[(3R)-3-hydroxyacyl]-alpha-D-glucosamine + acetate
- LpxD, UDP-3-O-[3-hydroxymyristoyl] glucosamine N-acyltransferase (COG1044; EC 2.3.1.191): LGT41_RS11580 (WP_274127041.1, 363 aa)
  a UDP-3-O-[(3R)-3-hydroxyacyl]-alpha-D-glucosamine + a (3R)-hydroxyacyl-[ACP] = a UDP-2-N,3-O-bis[(3R)-3-hydroxyacyl]-alpha-D-glucosamine + holo-[ACP] + H(+)
- LpxB, Lipid A disaccharide synthetase (COG0763; EC 2.4.1.182): LGT41_RS13025 (WP_274127329.1, 391 aa)
  a lipid X + a UDP-2-N,3-O-bis[(3R)-3-hydroxyacyl]-alpha-D-glucosamine = a lipid A disaccharide + UDP + H(+)
- LpxK, Tetraacyldisaccharide-1-P 4'-kinase (Lipid A 4'-kinase) (COG1663; EC 2.7.1.130): LGT41_RS02300 (WP_274128411.1, 324 aa)
  a lipid A disaccharide + ATP = a lipid IVA + ADP + H(+)
- KdsA, 3-deoxy-D-manno-octulosonic acid (KDO) 8-phosphate synthase (COG2877; EC 2.5.1.55): LGT41_RS11005 (WP_274126932.1, 274 aa)
  D-arabinose 5-phosphate + phosphoenolpyruvate + H2O = 3-deoxy-alpha-D-manno-2-octulosonate-8-phosphate + phosphate
- KdsB, CMP-2-keto-3-deoxyoctulosonic acid synthetase (COG1212; EC 2.7.7.38): LGT41_RS02130 (WP_274128379.1, 248 aa), LGT41_RS11000 (WP_274126931.1, 260 aa)
  3-deoxy-alpha-D-manno-oct-2-ulosonate + CTP = CMP-3-deoxy-beta-D-manno-octulosonate + diphosphate
- KdtA, 3-deoxy-D-manno-octulosonic-acid transferase (COG1519; EC 2.4.99.12;EC 2.4.99.13): LGT41_RS02135 (WP_274128380.1, 393 aa), LGT41_RS02305 (WP_274128412.1, 340 aa)
  a lipid IVA + CMP-3-deoxy-beta-D-manno-octulosonate = an alpha-Kdo-(2->6)-lipid IVA + CMP + H(+); an alpha-Kdo-(2->6)-lipid IVA + CMP-3-deoxy-beta-D-manno-octulosonate = an alpha-Kdo-(2->4)-alpha-Kdo-(2->6)-lipid IVA + CMP + H(+)
- LpxP, Palmitoleoyl-ACP: Kdo2-lipid-IV acyltransferase (COG1560; EC 2.3.1.242): LGT41_RS13925 (WP_274127511.1, 295 aa)
  (9Z)-hexadecenoyl-[ACP] + alpha-Kdo-(2->4)-alpha-Kdo-(2->6)-lipid IVA (E. coli) = (9Z)-hexadecenoyl-(Kdo)2-lipid IVA (E. coli) + holo-[ACP]
